Organism: Amaranthus hypochondriacus
Source: AhypochondriacusCyc enzyme list, placed on PMN pathways by enzyme name (computationally predicted pathway/genome database)

Steps:
1. a 5,10-methenyltetrahydrofolate + H2O <=> an N10-formyltetrahydrofolate + H+ (EC 3.5.4.9)
   enzyme: methenyltetrahydrofolate cyclohydrolase, encoded by AH013687, AH018401, AH016746, AH009244
2. an N10-formyltetrahydrofolate + N1-(5-phospho-β-D-ribosyl)glycinamide => a tetrahydrofolate + N2-formyl-N1-(5-phospho-β-D-ribosyl)glycinamide + H+ (EC 2.1.2.2)
   enzyme: phosphoribosylglycinamide formyltransferase, encoded by AH008313

Genes (5): AH013687, AH018401, AH016746, AH009244, AH008313

Pathway name: tetrahydrofolate salvage from 5,10-methenyltetrahydrofolate

Identifier: PWY-6613
Synonyms: folic acid salvage; folate salvage; THF salvage
Pathway class: Folate Biosynthesis
Linked pathways: 5,6,7,8-tetrahydrofolate -> folate polyglutamylation
Evidence in the reference record: experimental

Summary (from the reference record of this pathway):
General Background

Tetrahydrofolate (vitamin B9) and its derivatives, commonly termed folates, are essential cofactors that facilitate the transfer of one-carbon units from donor molecules into important biosynthetic pathways leading to methionine, purine, and pyrimidine biosynthesis. Folates also mediate the interconversion of serine and glycine, play a role in histidine catabolism [PMID 11001804], and in plants are also involved in photorespiration, amino acid metabolism and chloroplastic protein biosynthesis [PMID 11960743] [PMID 12644692].

Folates are abundant in green leaves, and folic acid was initially isolated from a large amount (four tons) of spinach leaves. The name folate is derived from the Latin folium (leaf) [PMID 3067148].

Folates are modified by the addition of glutamate moieties conjugated one to another via a series of γ-glutamyl links to form an oligo-γ-glutamyl tail. The polyglutamylated forms are usually preferred by the enzymes that use folates since the turnover rate of those compounds is markedly increased [PMID 9190084]. In addition, in eukaryotic cells the glutamylated forms of folate facilitate the retention of the vitamin within the cell and its subcellular compartments [PMID 1916088].

tetrahydropteroyl mono-L-glutamate (H4PteGlu1) is merely the parent structure of this large family of coenzymes. Members of the family differ in the oxidation state of the pteridine ring, the character of the one-carbon substituent at the N5 and N10 positions (see folate transformations I), and the number of conjugated glutamate residues (see folate polyglutamylation).

About This Pathway

While plants and many microorganisms can synthesize folate coenzymes by the de novo synthesis pathway (see superpathway of tetrahydrofolate biosynthesis), many of them are also capable of salvaging folate from different varieties, such as the 5,10-methenyl form, or the 5- or 10-formyl forms. This pathway describes the conversion of pre-existing 5,10-methylene-tetrahydrofolate and N10-formyl-tetrahydrofolate to tetrahydrofolate.

As vertebrates are not able to synthesize folate in vivo, they are absolutely dependent on nutritional sources, making folate a vitamin. Food folates exist mainly as the polyglutamylated forms N5-methyl-tetrahydrofolate and N10-formyl-tetrahydrofolate (formyl-H4PteGlun) [PMID 405403]. The polyglutamyl folates are first hydrolyzed to monoglutamate forms by γ-glutamyl hydrolase, and subsequently metabolized into N5-methyl-tetrahydropteroyl mono-L-glutamate. More about that process is found at the pathway glutamate removal from folates.

Insufficient supply of the vitamin in vertebrates leads to anemia in adults, and has been shown to cause neural tube malformation in human embryos [PMID 11744531]. In addition, folate defficiency has been linked to a number of other birth defects, several types of cancer, dementia, affective disorders, Down's syndrom, and serious conditions affecting pregnancy outcome (for a review, see [PMID 11001804]).
